TGFBR3 regulates TGF-beta signaling

Organism: Bos taurus
Source: Reactome R-BTA-9839389

Inferred computationally, by protein orthology, from the curated human pathway; names of forms and residue numbers follow that pathway's proteins.

PMID: 8106553, 11323414, 8391934

Parent pathway: Signaling by TGFBR3

Steps, following the curated links (steps without a link are placed after those that make their inputs):

Reaction 1: TGFBR3(1-783) binds to TGFB1,TGFB2
Reaction: TGFB1,TGFB2 + TGFBR3(21-851) → TGFBR3(1-783):TGFB1,TGFB2
Compartment: extracellular region
Where:
  TGFB1,TGFB2 = any of TGFB1, TGFB2
  TGFBR3(1-783):TGFB1,TGFB2 = complex of TGFB1,TGFB2, TGFBR3(21-851)
PMID: 8106553
Follows, from another pathway: TGFBR3_mem cleavage by MMPs (in TGFBR3 PTM regulation)

Reaction 2: TGFB1,TGFB2 bind TGFBR3
Reaction: TGFB1,TGFB2 [extracellular region] + TGFBR3 [plasma membrane] → TGFB1,TGFB2:TGFBR3 [plasma membrane]
Inhibited by: TGFBR3(1-783):TGFB1,TGFB2 [extracellular region]
Where:
  TGFB1,TGFB2:TGFBR3 = complex of TGFB1,TGFB2, TGFBR3
PMID: 11278442
Follows, from another pathway: TGFBR3 translocation to plasma membrane (in TGFBR3 PTM regulation)
Next: step 3

Reaction 3: TGFBR3 complex binds to TGFBR2
Reaction: TGFB1,TGFB2:TGFBR3 + TGFBR2 → TGFB1,TGFB2:TGFBR3:TGFBR2
Compartment: plasma membrane
Where:
  TGFB1,TGFB2:TGFBR3:TGFBR2 = complex of TGFB1,TGFB2:TGFBR3, TGFBR2
PMID: 11323414, 8391934
Next: step 4

Reaction 4: TGFBR3 phosphorylation by TGFBR2 complex
Reaction: ATP [cytosol] + TGFB1,TGFB2:TGFBR3:TGFBR2 [plasma membrane] → ADP [cytosol] + TGFB1,TGFB2:pTGFBR3:TGFBR2 [plasma membrane]
Catalyst: TGFB1:TGFBR2:TGFBR1 [plasma membrane], protein serine/threonine kinase activity (active unit: TGFBR2) (EC 2.7.11.-)
Where:
  TGFB1,TGFB2:pTGFBR3:TGFBR2 = complex of TGFB1,TGFB2, TGFBR3, TGFBR2
  TGFB1:TGFBR2:TGFBR1 = complex of Dimeric TGFB1, TGFBR1 homodimer, TGFBR2 homodimer
  Dimeric TGFB1 = complex of 2 TGFB1
  TGFBR1 homodimer = complex of 2 TGFBR1
  TGFBR2 homodimer = complex of 2 TGFBR2
PMID: 12958365
Next: step 5

Reaction 5: TGFBR3 binding to ARRB1/2
Reaction: ARRB [cytosol] + TGFB1,TGFB2:pTGFBR3:TGFBR2 [plasma membrane] → pTGFBR3-complex:ARRB [plasma membrane]
Where:
  ARRB = any of ARRB1, ARRB2
  pTGFBR3-complex:ARRB = complex of ARRB, TGFB1,TGFB2:pTGFBR3:TGFBR2
PMID: 12958365
Next: step 6

Reaction 6: Endocytosis of TGFBR3:ARRB complex
Reaction: pTGFBR3-complex:ARRB [plasma membrane] → pTGFBR3-complex:ARBB_endo [endocytic vesicle membrane]
Where:
  pTGFBR3-complex:ARBB_endo = complex of ARRB1, ARRB2, TGFB1,TGFB2:pTGFBR3:TGFBR2
PMID: 12958365

Reaction 7: TGFBR3 degradation
Reaction: TGFBR3 → (degraded)
Compartment: plasma membrane
PMID: 11546783
Follows, from another pathway: TGFBR3 translocation to plasma membrane (in TGFBR3 PTM regulation)

Participating genes (7): ARRB1, ARRB2, TGFB1, TGFB2, TGFBR1, TGFBR2, TGFBR3